Organism: Debaryomyces hansenii CBS767. Proteins placed by automatic annotation (unreviewed entries).

Member: phosphatidyl-N-methylethanolamine N-methyltransferase (EC 2.1.1.71). Genes: DEHA2F17358g (Q6BL05)
  a 1,2-diacyl-sn-glycero-3-phospho-N-methylethanolamine + S-adenosyl-L-methionine = a 1,2-diacyl-sn-glycero-3-phospho-N,N-dimethylethanolamine + S-adenosyl-L-homocysteine + H(+) [RHEA:32735]
  a 1,2-diacyl-sn-glycero-3-phospho-N,N-dimethylethanolamine + S-adenosyl-L-methionine = a 1,2-diacyl-sn-glycero-3-phosphocholine + S-adenosyl-L-homocysteine + H(+) [RHEA:32739]

Pathway: phosphatidylcholine biosynthesis (phospholipid metabolism) in Debaryomyces hansenii CBS767.
